Organism: Methyloradius palustris. Proteins placed by automatic annotation (unreviewed entries).

Sub-pathway: 5-aminolevulinate from L-glutamyl-tRNA(Glu)
Step 1 of 2: glutamyl-tRNA reductase (EC 1.2.1.70). Genes: hemA (ZMTM_23430, A0A8D5JXF5)
  (S)-4-amino-5-oxopentanoate + tRNA(Glu) + NADP(+) = L-glutamyl-tRNA(Glu) + NADPH + H(+) [RHEA:12344]
Step 2 of 2: glutamate-1-semialdehyde 2,1-aminomutase (EC 5.4.3.8). Genes: hemL (ZMTM_25140, A0A8E3ZI66)
  (S)-4-amino-5-oxopentanoate = 5-aminolevulinate [RHEA:14265]

Sub-pathway: coproporphyrinogen-III from 5-aminolevulinate
Step 1 of 4: porphobilinogen synthase (EC 4.2.1.24). Genes: hemB (ZMTM_23350, A0A8D5GAM0)
  2 5-aminolevulinate = porphobilinogen + 2 H2O + H(+) [RHEA:24064]
Step 2 of 4: hydroxymethylbilane synthase (EC 2.5.1.61). Genes: hemC (ZMTM_00410, A0A8D5G5Y9)
  4 porphobilinogen + H2O = hydroxymethylbilane + 4 NH4(+) [RHEA:13185]
Step 3 of 4: uroporphyrinogen-III synthase (EC 4.2.1.75). Genes: hemD (ZMTM_00400, A0A8D5G5N2)
  hydroxymethylbilane = uroporphyrinogen III + H2O [RHEA:18965]
Step 4 of 4: uroporphyrinogen decarboxylase (EC 4.1.1.37). Genes: hemE (ZMTM_25110, A0A8D5G1Q0)
  uroporphyrinogen III + 4 H(+) = coproporphyrinogen III + 4 CO2 [RHEA:19865]

Sub-pathway: protoporphyrinogen-IX from coproporphyrinogen-III (AdoMet route)
Step 1 of 1: coproporphyrinogen dehydrogenase (EC 1.3.98.3). Genes: hemN (ZMTM_05400, A0A8D5JQ97)
  coproporphyrinogen III + 2 S-adenosyl-L-methionine = protoporphyrinogen IX + 2 5'-deoxyadenosine + 2 L-methionine + 2 CO2 [RHEA:15425]

Sub-pathway: protoporphyrinogen-IX from coproporphyrinogen-III (O2 route)
Step 1 of 1: coproporphyrinogen oxidase (EC 1.3.3.3). Genes: hemF (ZMTM_03230, A0A8D5FXQ4)
  coproporphyrinogen III + O2 + 2 H(+) = protoporphyrinogen IX + 2 CO2 + 2 H2O [RHEA:18257]

Sub-pathway: protoporphyrin-IX from protoporphyrinogen-IX
Step 1 of 1. Genes: ZMTM_04250 (A0A8D5G9L3)
  protoporphyrinogen IX + 3 A = protoporphyrin IX + 3 AH2 [RHEA:62000]

Pathway: protoporphyrin-IX biosynthesis (porphyrin-containing compound metabolism) in Methyloradius palustris.
